EMBL GEMs Glycomyces sambucus CGMCC 4 3147: Carbohydrates and related molecules
Organism: Glycomyces sambucus CGMCC 4 3147
16 reactions and 10 genes.
The model file names no subsystems; reactions are grouped by the subsystem or pathway that their identifiers have in BiGG, VMH, KEGG or MetaCyc, so a group may be only a fragment of its pathway.

reaction | equation | compartment | EC | gene rule | PMID
Alpha amylase | Starch → Dextrin | extracellular space | 3.2.1.1 | WP_091048714.1 | -
Aldehyde dehydrogenase  propanal  NAD | H2O + NAD+ + Propanal → 2 H+ + NADH + Propionate (n-C3:0) | cytosol | - | WP_091048483.1 | -
Aldehyde dehydrogenase  aminoacetaldehyde  NAD | H2O + NAD+ + Aminoacetaldehyde → Glycine + H+ + NADH | cytosol | - | WP_091048483.1 | -
Aldehyde dehydrogenase  hexanal  NAD | H2O + NAD+ + Hexanal → 2 H+ + Hexanoate (n-C6:0) + NADH | cytosol | 1.2.1.3, 1.2.1.36, 1.2.1.48 | WP_091048483.1 | -
Arabinose reductase | L-Arabinose + H+ + NADPH ⇌ NADP+ + L Arabinitol | cytosol | 1.1.1.2, 1.1.1.21 | WP_091042595.1 | -
Beta glucosidase  cellobiose | H2O + Cellobiose → 2 D-Glucose | extracellular space | 3.2.1.21, 3.2.1.74 | WP_091045717.1 | -
Beta glucosidase  methyl alpha D glucoside | H2O + Alpha Methyl D glucoside → D-Glucose + Methanol | extracellular space | 3.2.1.21 | WP_091045717.1 | -
Beta glucosidase | H2O + Beta Methylglucoside → D-Glucose + Methanol | extracellular space | 3.2.1.21 | WP_091045717.1 | -
FORAMD | H2O + Formamide → Formate + Ammonium | cytosol | 3.5.1.49 | WP_091051849.1 | -
Glucarate dehydratase | D-Glucarate → H2O + 5 Dehydro 4 deoxy D glucarate | cytosol | 4.2.1.40 | WP_091051227.1 | -
5 dehydro 4 deoxyglucarate aldolase | 5 Dehydro 4 deoxy D glucarate → Pyruvate + 2 Hydroxy 3 oxopropanoate | cytosol | 4.1.2.20 | - | -
2 hydroxy 3 oxopropionate reductase  NAD | (R)-Glycerate + NAD+ ⇌ H+ + NADH + 2 Hydroxy 3 oxopropanoate | cytosol | 1.1.1, 1.1.1.60 | - | -
Glyoxalate carboligase | 2 Glyoxylate + H+ → CO2 + 2 Hydroxy 3 oxopropanoate | cytosol | 4.1.1.47 | - | -
Alpha N arabinofuranosidase | 3 H2O + Alpha L Arabinan → 3 L-Arabinose | extracellular space | - | WP_091045622.1 or WP_091046041.1 | -
Salicin 6 phosphate glucohydrolase | H2O + Salicin 6-phosphate → D-Glucose 6-phosphate + 2 Hydroxymethyl phenol | cytosol | 3.2.1.86 | WP_091046683.1 | -
Tartrate decarboxylase | H+ + L-tartrate → CO2 + (R)-Glycerate | cytosol | 4.1.1.73 | WP_091046167.1 | -

Genes: WP_091048714.1, WP_091048483.1, WP_091042595.1, WP_091045717.1, WP_091051849.1, WP_091051227.1, WP_091045622.1, WP_091046041.1, WP_091046683.1, WP_091046167.1